Organism: Thioclava indica. Proteins placed by automatic annotation (unreviewed entries).

Sub-pathway: dUMP from dCTP (dUTP route)
Step 2 of 2: dUTP diphosphatase (EC 3.6.1.23). Genes: dut (DT23_04805, A0A074JLL6)
  dUTP + H2O = dUMP + diphosphate + H(+) [RHEA:10248]

Pathway: dUMP biosynthesis (pyrimidine metabolism) in Thioclava indica.
